Cellular respiration > tricarboxylic acid cycle > succinate dehydrogenase complex > components > membrane-anchor component SDH4
Lactuca sativa, MapMan bin assignment (PLAZA 5.0)

Identifier: 2.3.6.1.4
Parent bin: Cellular respiration > tricarboxylic acid cycle > succinate dehydrogenase complex > components

Genes assigned to this bin (1):
- Lsat_1_v5_gn_1_129701
